MapMan bin: Protein degradation > 26S proteasome > 20S core protease
Species: Arabidopsis thaliana
Database: MapMan bin assignment (Mercator4 X4, Ensembl Plants 39)
Identifier: 19.2.1
Parent bin: Protein degradation > 26S proteasome
Child terms with annotated genes: Protein degradation > 26S proteasome > 20S core protease > alpha-type subunits (7); Protein degradation > 26S proteasome > 20S core protease > beta-type subunits (7)

Protein degradation > 26S proteasome > 20S core protease > alpha-type subunits (7):
- PAF1 (proteasome alpha subunit F1)
- PAA2
- PAE1 (20S proteasome alpha subunit E1)
- AT1G79210 (N-terminal nucleophile aminohydrolases (Ntn hydrolases) superfamily protein)
- PAB1
- PAG1 (20S proteasome alpha subunit G1)
- PAD1 (20S proteasome alpha subunit PAD1)

Protein degradation > 26S proteasome > 20S core protease > beta-type subunits (7):
- PBB2 (20S proteasome beta subunit PBB2)
- PBC2 (20S proteasome beta subunit C2)
- PBB1 (N-terminal nucleophile aminohydrolases (Ntn hydrolases) superfamily protein)
- PBD2 (20S proteasome beta subunit D2)
- PBE1 (20S proteasome beta subunit E1)
- PBA1 (N-terminal nucleophile aminohydrolases (Ntn hydrolases) superfamily protein)
- PBF1 (N-terminal nucleophile aminohydrolases (Ntn hydrolases) superfamily protein)
